Organism: Heliomicrobium modesticaldum Ice1 ATCC 51547, genome GCF_000019165.1 (Clostridia); 2 of 18 orthologous groups of one pathway present.

- VirB4, Type IV secretion system ATPase VirB4 (COG3451): HM1_RS00820 (WP_012281348.1, 610 aa)
- VirD4, Type IV secretion/DNA transfer system ATPase VirD4/TraG/TraD (COG3505): HM1_RS00745 (WP_012281331.1, 606 aa)
Not found in this genome: VirB1 (COG6031), VirB2 (COG3838), VirB3 (COG3702), VirB5 (COG6032), VirB6 (COG3704), VirB7 (COG6033), VirB8 (COG3736), VirB9 (COG3504), VirB10 (COG2948), VirB11 (COG0630), VirD2 (COG3843), VirJ (COG3946), TraF (COG4959), TrbD (COG5268), TrbF (COG3701), TrbL (COG3846)

Pathway or system: Type IV secretion system.
